Organism: Trichlorobacter lovleyi SZ. Proteins placed by automatic annotation (unreviewed entries).

Sub-pathway: N(2)-acetyl-L-ornithine from L-glutamate
Step 1 of 4: amino-acid N-acetyltransferase (EC 2.3.1.1); glutamate N-acetyltransferase (EC 2.3.1.35). Genes: argJ (Glov_2489, B3E5W2)
  L-glutamate + acetyl-CoA = N-acetyl-L-glutamate + CoA + H(+) [RHEA:24292]
  N(2)-acetyl-L-ornithine + L-glutamate = N-acetyl-L-glutamate + L-ornithine [RHEA:15349]
Step 3 of 4: N-acetyl-gamma-glutamyl-phosphate reductase (EC 1.2.1.38). Genes: argC (Glov_3188, B3EA19)
  N-acetyl-L-glutamate 5-semialdehyde + phosphate + NADP(+) = N-acetyl-L-glutamyl 5-phosphate + NADPH + H(+) [RHEA:21588]
Step 4 of 4: acetylornithine transaminase (EC 2.6.1.11). Genes: argD (Glov_0065, B3E9D7), argD (Glov_3150, B3E9Y1)
  N(2)-acetyl-L-ornithine + 2-oxoglutarate = N-acetyl-L-glutamate 5-semialdehyde + L-glutamate [RHEA:18049]

Sub-pathway: carbamoyl phosphate from bicarbonate
Step 1 of 1: carbamoyl-phosphate synthase (glutamine-hydrolyzing) (EC 6.3.5.5). Genes: carA (Glov_2083, B3E3I0)
  hydrogencarbonate + L-glutamine + 2 ATP + H2O = carbamoyl phosphate + L-glutamate + 2 ADP + phosphate + 2 H(+) [RHEA:18633]
  L-glutamine + H2O = L-glutamate + NH4(+) [RHEA:15889]
Step 1 of 1: carbamoyl-phosphate synthase (glutamine-hydrolyzing) (EC 6.3.5.5); carbamoyl-phosphate synthase (ammonia) (EC 6.3.4.16). Genes: carB (Glov_2079, B3E3H6)
  hydrogencarbonate + L-glutamine + 2 ATP + H2O = carbamoyl phosphate + L-glutamate + 2 ADP + phosphate + 2 H(+) [RHEA:18633]
  hydrogencarbonate + NH4(+) + 2 ATP = carbamoyl phosphate + 2 ADP + phosphate + 2 H(+) [RHEA:18029]

Sub-pathway: L-arginine from L-ornithine and carbamoyl phosphate
Step 2 of 3: argininosuccinate synthase (EC 6.3.4.5). Genes: argG (Glov_3148, B3E9X9)
  L-citrulline + L-aspartate + ATP = 2-(N(omega)-L-arginino)succinate + AMP + diphosphate + H(+) [RHEA:10932]

Pathway: L-arginine biosynthesis (amino-acid biosynthesis) in Trichlorobacter lovleyi SZ.
